CDP-diacylglycerol biosynthesis in Tinamus guttatus

Class: Phospholipid metabolism. Proteins placed by automatic annotation (unreviewed entries).

Sub-pathway: CDP-diacylglycerol from sn-glycerol 3-phosphate
Step 1 of 3: glycerol-3-phosphate 1-O-acyltransferase (EC 2.3.1.15). Genes: N309_05032 (A0A099Z2E0)
  sn-glycerol 3-phosphate + an acyl-CoA = a 1-acyl-sn-glycero-3-phosphate + CoA [RHEA:15325]
  sn-glycerol 3-phosphate + hexadecanoyl-CoA = 1-hexadecanoyl-sn-glycero-3-phosphate + CoA [RHEA:35723]
  sn-glycerol 3-phosphate + (9Z)-octadecenoyl-CoA = 1-(9Z-octadecenoyl)-sn-glycero-3-phosphate + CoA [RHEA:37199]
  dodecanoyl-CoA + sn-glycerol 3-phosphate = 1-dodecanoyl-sn-glycerol 3-phosphate + CoA [RHEA:35727]
  (9Z,12Z)-octadecadienoyl-CoA + sn-glycerol 3-phosphate = 1-(9Z,12Z)-octadecadienoyl-sn-glycero-3-phosphate + CoA [RHEA:37203]
  sn-glycerol 3-phosphate + octadecanoyl-CoA = 1-octadecanoyl-sn-glycero-3-phosphate + CoA [RHEA:37195]
  1-acyl-sn-glycero-3-phospho-(1'-sn-glycerol) + an acyl-CoA = a 1,2-diacyl-sn-glycero-3-phospho-(1'-sn-glycerol) + CoA [RHEA:33203]
Step 3 of 3: phosphatidate cytidylyltransferase (EC 2.7.7.41). Genes: N309_03450 (A0A099ZUW6)
  a 1,2-diacyl-sn-glycero-3-phosphate + CTP + H(+) = a CDP-1,2-diacyl-sn-glycerol + diphosphate [RHEA:16229]
  1-octadecanoyl-2-(9Z-octadecenoyl)-sn-glycero-3-phosphate + CTP + H(+) = 1-octadecanoyl-2-(9Z-octadecenoyl)-sn-glycero-3-cytidine-5'-diphosphate + diphosphate [RHEA:45664]
  1,2-di-(9Z,12Z-octadecadienoyl)-sn-glycero-3-phosphate + CTP + H(+) = 1,2-di-(9Z,12Z-octadecadienoyl)-sn-glycero-3-cytidine-5'-diphosphate + diphosphate [RHEA:45672]
  1-octadecanoyl-2-(9Z,12Z-octadecadienoyl)-sn-glycero-3-phosphate + CTP + H(+) = 1-octadecanoyl-2-(9Z,12Z-octadecadienoyl)-sn-glycero-3-cytidine-5'-diphosphate + diphosphate [RHEA:45660]
  1-octadecanoyl-2-(4Z,7Z,10Z,13Z,16Z,19Z-docosahexaenoyl)-sn-glycero-3-phosphate + CTP + H(+) = 1-octadecanoyl-2-(4Z,7Z,10Z,13Z,16Z,19Z-docosahexaenoyl)-sn-glycero-3-cytidine-5'-diphosphate + diphosphate [RHEA:45668]
  1-hexadecanoyl-2-(5Z,8Z,11Z,14Z-eicosatetraenoyl)-sn-glycero-3-phosphate + CTP + H(+) = 1-hexadecanoyl-2-(5Z,8Z,11Z,14Z-eicosatetraenoyl)-sn-glycero-3-cytidine-5'-diphosphate + diphosphate [RHEA:45652]
  1-octadecanoyl-2-(5Z,8Z,11Z,14Z-eicosatetraenoyl)-sn-glycero-3-phosphate + CTP + H(+) = 1-octadecanoyl-2-(5Z,8Z,11Z,14Z-eicosatetraenoyl)-sn-glycero-3-cytidine-5'-diphosphate + diphosphate [RHEA:45648]
  1,2-di-(9Z-octadecenoyl)-sn-glycero-3-phosphate + CTP + H(+) = 1,2-di-(9Z-octadecenoyl)-sn-glycero-3-cytidine-5'-diphosphate + diphosphate [RHEA:45676]
  1,2-di-(5Z,8Z,11Z,14Z)-eicosatetraenoyl-sn-glycero-3-phosphate + CTP + H(+) = 1,2-di-(5Z,8Z,11Z,14Z-eicosatetraenoyl)-sn-glycero-3-cytidine-5'-diphosphate + diphosphate [RHEA:45656]
Step 3 of 3: phosphatidate cytidylyltransferase (EC 2.7.7.41). Genes: N309_07859 (A0A099YX87)
  a 1,2-diacyl-sn-glycero-3-phosphate + CTP + H(+) = a CDP-1,2-diacyl-sn-glycerol + diphosphate [RHEA:16229]
  1,2-di-(9Z,12Z-octadecadienoyl)-sn-glycero-3-phosphate + CTP + H(+) = 1,2-di-(9Z,12Z-octadecadienoyl)-sn-glycero-3-cytidine-5'-diphosphate + diphosphate [RHEA:45672]
  1-octadecanoyl-2-(9Z,12Z-octadecadienoyl)-sn-glycero-3-phosphate + CTP + H(+) = 1-octadecanoyl-2-(9Z,12Z-octadecadienoyl)-sn-glycero-3-cytidine-5'-diphosphate + diphosphate [RHEA:45660]
  1-octadecanoyl-2-(9Z-octadecenoyl)-sn-glycero-3-phosphate + CTP + H(+) = 1-octadecanoyl-2-(9Z-octadecenoyl)-sn-glycero-3-cytidine-5'-diphosphate + diphosphate [RHEA:45664]
  1,2-di-(5Z,8Z,11Z,14Z)-eicosatetraenoyl-sn-glycero-3-phosphate + CTP + H(+) = 1,2-di-(5Z,8Z,11Z,14Z-eicosatetraenoyl)-sn-glycero-3-cytidine-5'-diphosphate + diphosphate [RHEA:45656]
  1-hexadecanoyl-2-(5Z,8Z,11Z,14Z-eicosatetraenoyl)-sn-glycero-3-phosphate + CTP + H(+) = 1-hexadecanoyl-2-(5Z,8Z,11Z,14Z-eicosatetraenoyl)-sn-glycero-3-cytidine-5'-diphosphate + diphosphate [RHEA:45652]
  1-octadecanoyl-2-(4Z,7Z,10Z,13Z,16Z,19Z-docosahexaenoyl)-sn-glycero-3-phosphate + CTP + H(+) = 1-octadecanoyl-2-(4Z,7Z,10Z,13Z,16Z,19Z-docosahexaenoyl)-sn-glycero-3-cytidine-5'-diphosphate + diphosphate [RHEA:45668]
  1,2-di-(9Z-octadecenoyl)-sn-glycero-3-phosphate + CTP + H(+) = 1,2-di-(9Z-octadecenoyl)-sn-glycero-3-cytidine-5'-diphosphate + diphosphate [RHEA:45676]
  1-octadecanoyl-2-(5Z,8Z,11Z,14Z-eicosatetraenoyl)-sn-glycero-3-phosphate + CTP + H(+) = 1-octadecanoyl-2-(5Z,8Z,11Z,14Z-eicosatetraenoyl)-sn-glycero-3-cytidine-5'-diphosphate + diphosphate [RHEA:45648]

Not placed at a step:
Other members. Genes: N309_03263 (A0A099ZDP2)
